Organism: Tarenaya hassleriana
Source: PlantRegMap
Method: promoter motif matches that lie in conserved elements or pass the FunTFBS conservation filter

Targets with a functional binding site (FunTFBS) (129):
LOC104825536, LOC104827659, LOC104803040, LOC104818252, LOC104809492, LOC104815436, LOC104817213, LOC104813022, LOC104812014, LOC104810133, LOC104810541, LOC104821316, LOC104822234, LOC104815496, LOC104818338, LOC104808278, LOC104811012, LOC104823052, LOC104808356, LOC104800733, LOC104821014, LOC104801535, LOC104806706, LOC104818009, LOC104827027,
TRNAI-AAU, LOC104813737, LOC104816496, LOC104804692, LOC104805762, LOC104799446, LOC104819015, LOC104817642, LOC104822877, LOC104801979, LOC104819621, LOC104802328, LOC104801922, LOC104819743, LOC104800121, LOC104801752, LOC104809493, LOC104823537, LOC104814972, LOC104802049, LOC104826885, LOC104819337, LOC104805658, LOC104808786, LOC104813790,
TRNAR-UCG, LOC104811464, LOC104816790, LOC104824239, LOC104803550, LOC104821000, LOC104820976, LOC104813237, LOC104810299, LOC104825334, LOC104826263, LOC104827310, LOC104817539, LOC104804185, LOC104811450, LOC104826734, LOC104801035, LOC104808534, LOC104801997, LOC104809481, LOC104821550, LOC104826785, LOC104801187, LOC104811639, LOC104808711,
LOC104813248, LOC104812630, LOC104820517, LOC104804022, LOC104817720, LOC104819780, LOC104802633, LOC104817540, LOC104815118, LOC104800809, LOC104824219, LOC104800915, LOC104799007, LOC104824309, LOC104798501, LOC104813216, LOC104813608, LOC104824183, LOC104804498, LOC104806464, LOC104807182, LOC104804554, LOC104820419, LOC104810126, LOC104809080,
LOC104818953, LOC104815091, LOC104820482, LOC104803870, LOC104815510, LOC104824636, LOC104821341, LOC104808951, LOC104817918, LOC104817734, LOC104802776, LOC104804250, LOC104817707, LOC104819779, LOC104819616, LOC104817551, LOC104817733, LOC104823309, LOC104800832, LOC104810841, LOC104824977, LOC104806915, LOC104818848, LOC104803212, LOC104816870,
LOC104814142, LOC104811958, LOC104810503, LOC104813789

Targets with a motif in a conserved element (287):
LOC104805819, LOC104826893, LOC104814586, LOC104807427, LOC104801386, LOC104822766, LOC104823259, LOC104807640, LOC104808995, LOC104805862, LOC104823095, LOC104815690, LOC104823043, LOC104806377, LOC104802422, LOC104824699, LOC104813335, LOC104817831, LOC104822161, LOC104804626, LOC104816791, LOC104816842, LOC104806309, LOC104819700, LOC104807050,
LOC104820989, LOC104803662, LOC104819049, LOC104812641, LOC104803041, LOC104814530, LOC104816703, LOC104798857, LOC104804319, LOC104800247, LOC104804610, LOC104824114, LOC104822891, LOC104811283, LOC104805417, LOC104805283, LOC104817772, LOC104824270, LOC104801119, LOC104816060, LOC104808507, LOC104824102, LOC104803997, LOC104817684, LOC104826560,
LOC104806674, LOC104807424, LOC104803838, LOC104825541, LOC104806690, LOC104806537, LOC104802010, LOC104802412, LOC104809503, LOC104824466, LOC104824808, LOC104805128, LOC104821294, LOC104818454, LOC104808096, LOC104804242, LOC104813997, LOC104811306, LOC104805986, LOC104820986, LOC104812447, LOC104812782, LOC104813764, LOC104816183, LOC104818957,
LOC104819881, LOC104811388, LOC104814367, LOC104804243, LOC104799514, LOC104818390, LOC104813710, LOC104825517, LOC104811711, LOC104802062, LOC104817877, LOC104823564, LOC104825645, LOC104801747, LOC104816908, LOC104822454, LOC104803051, LOC104806689, LOC104819518, LOC104799332, LOC104817413, LOC104825621, LOC104809703, LOC104812041, LOC104802503,
LOC104813384, LOC104824464, LOC104823250, LOC104809585, LOC104819519, LOC104821051, LOC104824044, LOC104826939, LOC104810253, LOC104801050, LOC104816000, LOC104822629, LOC104812556, LOC104823125, LOC104803715, LOC104825648, LOC104799469, LOC104809362, LOC104805874, LOC104805956, LOC104807374, LOC104814560, LOC104814192, LOC104812856, LOC104800704,
LOC104824001, LOC104815949, LOC104798346, LOC104805100, LOC104811365, LOC104820660, LOC104823922, LOC104818468, LOC104825986, LOC104808771, LOC104818016, LOC104822455, LOC104818156, LOC104809347, LOC104817653, LOC104825908, LOC104811941, LOC104824920, LOC104808131, LOC104810096, LOC104819727, LOC104816979, LOC104816543, LOC104826626, LOC104809662,
LOC104825528, LOC104812349, LOC104819107, LOC104823422, LOC104810429, LOC104805492, LOC104821628, LOC104825386, LOC104811940, LOC104826989, LOC104818644, LOC104814897, LOC104809375, LOC104805425, LOC104819744, LOC104812803, LOC104802018, LOC104814462, LOC104805265, LOC104801477, LOC104798365, LOC104822361, LOC104805958, TRNAV-CAC, LOC104807058,
LOC104813286, LOC104811712, LOC104807666, LOC104807713, LOC104825808, LOC104808924, LOC104808853, LOC104812615, LOC104802965, LOC104825388, LOC104819283, LOC104820847, LOC104806359, LOC104815676, LOC104822328, LOC104807578, LOC104822904, LOC104827095, LOC104821455, LOC104812776, LOC104803215, LOC104827590, LOC104811758, LOC104813331, LOC104826648,
LOC104815932, LOC104826811, LOC104799835, LOC104811750, LOC104822340, LOC104821735, LOC104810094, LOC104807004, LOC104799618, LOC104823252, LOC104825299, LOC104812697, LOC104805102, LOC104826653, LOC104814648, LOC104822354, LOC104816552, LOC104822630, LOC104814334, LOC104803691, LOC104818245, LOC104822543, LOC104804121, LOC104821029, LOC104801798,
LOC104817612, LOC104809346, LOC104825818, LOC104799774, LOC104823747, LOC104822344, LOC104816995, LOC104800199, LOC104798633, LOC104806231, LOC104804186, LOC104815004, LOC104817682, LOC104813329, LOC104805788, LOC104820041, LOC104804212, LOC104824378, LOC104822424, LOC104810235, LOC104806069, LOC104824816, LOC104803876, LOC104802530, LOC104815103,
LOC104819029, LOC104814923, LOC104806675, LOC104827460, LOC104798460, LOC104813365, LOC104824141, LOC104800252, LOC104823009, LOC104825522, LOC104822747, LOC104803475, LOC104819655, LOC104817730, LOC104825935, LOC104799268, LOC104820848, LOC104798327, LOC104813203, LOC104812604, LOC104807617, LOC104816105, LOC104805129, LOC104821821, LOC104802229,
LOC104814280, LOC104820942, LOC104805402, LOC104814506, LOC104811110, LOC104810998, LOC104825811, LOC104801480, LOC104803899, LOC104808625, LOC104819996, LOC104798541

Regulon: LOC104821574 targets
Product: dof zinc finger protein DOF5.6-like
